L-lysine biosynthesis via DAP pathway in Natronococcus jeotgali DSM 18795

Class: Amino-acid biosynthesis. Proteins placed by automatic annotation (unreviewed entries).

Sub-pathway: (S)-tetrahydrodipicolinate from L-aspartate
Step 1 of 4: aspartate kinase (EC 2.7.2.4). Genes: C492_05505 (L9XRC4)
  L-aspartate + ATP = 4-phospho-L-aspartate + ADP [RHEA:23776]
Step 3 of 4: 4-hydroxy-tetrahydrodipicolinate synthase (EC 4.3.3.7). Genes: dapA (C492_20660, L9WQT3)
  L-aspartate 4-semialdehyde + pyruvate = (2S,4S)-4-hydroxy-2,3,4,5-tetrahydrodipicolinate + H2O + H(+) [RHEA:34171]
Step 4 of 4: 4-hydroxy-tetrahydrodipicolinate reductase (EC 1.17.1.8). Genes: dapB (C492_20655, L9WPX5)
  (S)-2,3,4,5-tetrahydrodipicolinate + NAD(+) + H2O = (2S,4S)-4-hydroxy-2,3,4,5-tetrahydrodipicolinate + NADH + H(+) [RHEA:35323]
  (S)-2,3,4,5-tetrahydrodipicolinate + NADP(+) + H2O = (2S,4S)-4-hydroxy-2,3,4,5-tetrahydrodipicolinate + NADPH + H(+) [RHEA:35331]

Sub-pathway: L-lysine from DL-2,6-diaminopimelate
Step 1 of 1: diaminopimelate decarboxylase (EC 4.1.1.20). Genes: lysA (C492_20405, L9WTX0)
  meso-2,6-diaminopimelate + H(+) = L-lysine + CO2 [RHEA:15101]
